Subunit: PRDX4
Organism: Homo sapiens

Predicted complexes listed under this subunit:
- PRDX1, PRDX4 [hu.MAP3]
- PRDX4, DEFB127 [hu.MAP3]